Complex: Predicted complex AFAP1-MYO18A-TPM2
Organism: Homo sapiens
Complex Portal accession: CPX-22064

Components:
TPM2 (Tropomyosin beta chain, UniProt P07951)
AFAP1 (Actin filament-associated protein 1, UniProt Q8N556)
MYO18A (Unconventional myosin-XVIIIa, UniProt Q92614)

hu.MAP: huMAP3_09121.1
Evidence: machine learning method evidence used in automatic assertion (ECO:0008004)